Organism: Streptomyces fungicidicus. Proteins placed by automatic annotation (unreviewed entries).

Sub-pathway: isopentenyl diphosphate from 1-deoxy-D-xylulose 5-phosphate
Step 1 of 6: 1-deoxy-D-xylulose-5-phosphate reductoisomerase (EC 1.1.1.267). Genes: dxr (CNQ36_28495, A0A494UZY1)
  2-C-methyl-D-erythritol 4-phosphate + NADP(+) = 1-deoxy-D-xylulose 5-phosphate + NADPH + H(+) [RHEA:13717]
Step 2 of 6: 2-C-methyl-D-erythritol 4-phosphate cytidylyltransferase (EC 2.7.7.60). Genes: ispD (CNQ36_15750, A0A494UPG3), ispD (CNQ36_11780, A0A494UZS4)
  2-C-methyl-D-erythritol 4-phosphate + CTP + H(+) = 4-CDP-2-C-methyl-D-erythritol + diphosphate [RHEA:13429]
Step 3 of 6: 4-(cytidine 5'-diphospho)-2-C-methyl-D-erythritol kinase (EC 2.7.1.148). Genes: ispE (CNQ36_14375, A0A494UPS7)
  4-CDP-2-C-methyl-D-erythritol + ATP = 4-CDP-2-C-methyl-D-erythritol 2-phosphate + ADP + H(+) [RHEA:18437]
Step 4 of 6: 2-C-methyl-D-erythritol 2,4-cyclodiphosphate synthase (EC 4.6.1.12). Genes: ispF (CNQ36_15745, A0A494UN62)
  4-CDP-2-C-methyl-D-erythritol 2-phosphate = 2-C-methyl-D-erythritol 2,4-cyclic diphosphate + CMP [RHEA:23864]
Step 5 of 6: (E)-4-hydroxy-3-methylbut-2-enyl-diphosphate synthase (flavodoxin) (EC 1.17.7.3). Genes: ispG (CNQ36_31025, A0A494UZG6), ispG (CNQ36_28505, A0A494V6V3)
  (2E)-4-hydroxy-3-methylbut-2-enyl diphosphate + oxidized [flavodoxin] + H2O + 2 H(+) = 2-C-methyl-D-erythritol 2,4-cyclic diphosphate + reduced [flavodoxin] [RHEA:43604]
Step 6 of 6: 4-hydroxy-3-methylbut-2-enyl diphosphate reductase (EC 1.17.7.4). Genes: ispH (CNQ36_22975, A0A494V4J3)
  isopentenyl diphosphate + 2 oxidized [2Fe-2S]-[ferredoxin] + H2O = (2E)-4-hydroxy-3-methylbut-2-enyl diphosphate + 2 reduced [2Fe-2S]-[ferredoxin] + 2 H(+) [RHEA:24488]
  dimethylallyl diphosphate + 2 oxidized [2Fe-2S]-[ferredoxin] + H2O = (2E)-4-hydroxy-3-methylbut-2-enyl diphosphate + 2 reduced [2Fe-2S]-[ferredoxin] + 2 H(+) [RHEA:24825]

Pathway: isopentenyl diphosphate biosynthesis via DXP pathway (isoprenoid biosynthesis) in Streptomyces fungicidicus.
